# External stimuli response > damage

Organism: Tarenaya hassleriana
Source: MapMan bin assignment (PLAZA 5.0)

External stimuli response > damage > elicitor peptide precursor (proPEP) (4):
THA.LOC104799238, THA.LOC104799249, THA.LOC104799256, THA.LOC104818478

External stimuli response > damage > Pep-elicitor peptide receptor kinase (PEPR) (1):
THA.LOC104823328

Identifier: 26.8
Parent bin: External stimuli response
Child terms with annotated genes: External stimuli response > damage > elicitor peptide precursor (proPEP) (4); External stimuli response > damage > Pep-elicitor peptide receptor kinase (PEPR) (1)
